Gluconeogenesis in Nyctibius bracteatus

Class: Carbohydrate biosynthesis. Proteins placed by automatic annotation (unreviewed entries).

Member: phosphoenolpyruvate carboxykinase (GTP) (EC 4.1.1.32). Genes: Pck1 (NYCBRA_R07371, A0A7K8SGZ3)
  oxaloacetate + GTP = phosphoenolpyruvate + GDP + CO2 [RHEA:10388]
  L-seryl-[protein] + GTP = O-phospho-L-seryl-[protein] + GDP + H(+) [RHEA:64020]
Member: fructose-bisphosphatase (EC 3.1.3.11). Genes: Fbp1 (NYCBRA_R08427, A0A7K8TF57)
  beta-D-fructose 1,6-bisphosphate + H2O = beta-D-fructose 6-phosphate + phosphate [RHEA:11064]
Member: glucose-6-phosphatase (EC 3.1.3.9). Genes: G6pc2 (NYCBRA_R01927, A0A7K8SXA1), G6pc (NYCBRA_R07634, A0A7K8SYV8)
  D-glucose 6-phosphate + H2O = D-glucose + phosphate [RHEA:16689]
Member: triose-phosphate isomerase (EC 5.3.1.1); methylglyoxal synthase (EC 4.2.3.3). Genes: Tpi1 (NYCBRA_R10650, A0A7K8T2Q9)
  D-glyceraldehyde 3-phosphate = dihydroxyacetone phosphate [RHEA:18585]
  dihydroxyacetone phosphate = methylglyoxal + phosphate [RHEA:17937]
